Organism: Medicago truncatula
Source: MapMan bin assignment (PLAZA 5.0)

Genes assigned to this bin (11):
Medtr7g088420, Medtr7g088410, Medtr0176s0070, Medtr7g088470, Medtr2g090585, Medtr7g087960, Medtr6g025730, Medtr7g087880, Medtr7g087890, Medtr7g088440, Medtr6g025790

MapMan bin: Cell wall organisation > pectin > rhamnogalacturonan I > modification and degradation > alpha-L-arabinofuranosidase activities > bifunctional alpha-L-arabinofuranosidase and beta-D-xylosidase (ASD)
Identifier: 21.3.2.2.4.1
Parent bin: Cell wall organisation > pectin > rhamnogalacturonan I > modification and degradation > alpha-L-arabinofuranosidase activities
